# Thecc1EG019192 targets

Organism: Theobroma cacao
Source: PlantRegMap
Method: promoter scan with the factor's binding motif, no further support

Genes with the motif in their promoter (103):
Thecc1EG001059, Thecc1EG001132, Thecc1EG001671, Thecc1EG002206, Thecc1EG002832, Thecc1EG003412, Thecc1EG003703, Thecc1EG004340, Thecc1EG004469, Thecc1EG004470, Thecc1EG004506, Thecc1EG004622, Thecc1EG005225, Thecc1EG005794, Thecc1EG006068, Thecc1EG006380, Thecc1EG006429, Thecc1EG007252, Thecc1EG007419, Thecc1EG007662, Thecc1EG007780, Thecc1EG008816, Thecc1EG009016, Thecc1EG009638, Thecc1EG009655,
Thecc1EG010184, Thecc1EG010185, Thecc1EG010399, Thecc1EG010673, Thecc1EG010675, Thecc1EG011577, Thecc1EG011679, Thecc1EG011949, Thecc1EG012354, Thecc1EG014107, Thecc1EG014412, Thecc1EG014670, Thecc1EG014748, Thecc1EG014822, Thecc1EG014905, Thecc1EG014960, Thecc1EG015483, Thecc1EG015484, Thecc1EG015933, Thecc1EG016257, Thecc1EG016586, Thecc1EG016909, Thecc1EG017197, Thecc1EG017289, Thecc1EG018509,
Thecc1EG018990, Thecc1EG019532, Thecc1EG019802, Thecc1EG019925, Thecc1EG020247, Thecc1EG020436, Thecc1EG020983, Thecc1EG021473, Thecc1EG022673, Thecc1EG022754, Thecc1EG022833, Thecc1EG023948, Thecc1EG025323, Thecc1EG025854, Thecc1EG025950, Thecc1EG026463, Thecc1EG026503, Thecc1EG026510, Thecc1EG026805, Thecc1EG027460, Thecc1EG029261, Thecc1EG029798, Thecc1EG030010, Thecc1EG030209, Thecc1EG031301,
Thecc1EG031723, Thecc1EG031789, Thecc1EG031861, Thecc1EG032242, Thecc1EG032464, Thecc1EG032940, Thecc1EG033077, Thecc1EG033929, Thecc1EG034168, Thecc1EG034552, Thecc1EG034910, Thecc1EG035044, Thecc1EG035647, Thecc1EG036608, Thecc1EG037194, Thecc1EG038457, Thecc1EG038814, Thecc1EG039315, Thecc1EG041562, Thecc1EG042040, Thecc1EG042443, Thecc1EG042444, Thecc1EG042571, Thecc1EG042751, Thecc1EG043774,
Thecc1EG045448, Thecc1EG045750, Thecc1EG045883
